MapMan bin: Protein biosynthesis > translation initiation > Pre-Initiation Complex (PIC) module > eIF1 PIC assembly factor activity
Species: Punica granatum
Database: MapMan bin assignment (PLAZA 5.0)
Identifier: 17.4.1.1
Parent bin: Protein biosynthesis > translation initiation > Pre-Initiation Complex (PIC) module
Child terms with annotated genes: Protein biosynthesis > translation initiation > Pre-Initiation Complex (PIC) module > eIF1 PIC assembly factor activity > assembly factor (eIF1) (3); Protein biosynthesis > translation initiation > Pre-Initiation Complex (PIC) module > eIF1 PIC assembly factor activity > assembly factor (eIF1A) (1)

Protein biosynthesis > translation initiation > Pre-Initiation Complex (PIC) module > eIF1 PIC assembly factor activity > assembly factor (eIF1) (3):
- PGR031G1833
- PGR083G1375
- PGR142G0246

Protein biosynthesis > translation initiation > Pre-Initiation Complex (PIC) module > eIF1 PIC assembly factor activity > assembly factor (eIF1A) (1):
PGR042G1844
